2-deoxy-D-ribose 1-phosphate degradation in Fusarium circinatum

Class: Carbohydrate degradation. Proteins placed by automatic annotation (unreviewed entries).

Sub-pathway: D-glyceraldehyde 3-phosphate and acetaldehyde from 2-deoxy-alpha-D-ribose 1-phosphate
Step 2 of 2: deoxyribose-phosphate aldolase (EC 4.1.2.4). Genes: FCIRC_3018 (A0A8H5X8E8)
  2-deoxy-D-ribose 5-phosphate = D-glyceraldehyde 3-phosphate + acetaldehyde [RHEA:12821]
